AMP biosynthesis via salvage pathway in Croceicoccus marinus

Class: Purine metabolism. Proteins placed by automatic annotation (unreviewed entries).

Sub-pathway: AMP from ADP
Step 1 of 1: adenylate kinase (EC 2.7.4.3). Genes: adk (A9D14_04160, A0A1Z1F9L7)
  AMP + ATP = 2 ADP [RHEA:12973]

Sub-pathway: AMP from adenine
Step 1 of 1: adenine phosphoribosyltransferase (EC 2.4.2.7). Genes: apt (A9D14_05880, A0A1Z1FAD7)
  AMP + diphosphate = 5-phospho-alpha-D-ribose 1-diphosphate + adenine [RHEA:16609]
